Insect hormone biosynthesis - Camelus dromedarius (Arabian camel)
KEGG pathway cdk00981
Organism: Camelus dromedarius (Arabian camel) (Eukaryotes > Animals > Mammals > Artiodactyla)
Projected from a reference pathway through KEGG orthologs, so not all of it need apply to this organism.
Class: Metabolism > Metabolism of terpenoids and polyketides

Reactions:
- 2-trans,6-trans-Farnesal => Farnesoic acid. 2-trans,6-trans-Farnesal + NAD+ + H2O <=> Farnesoic acid + NADH + H+ (R08146, EC 1.2.1.3). Catalysed by aldehyde dehydrogenase (NAD+): ALDH3A2 (105085093), ALDH16A1 (105100209), ALDH2 (105102477).
